Organism: Anthoceros agrestis
Source: MapMan bin assignment (PLAZA 5.0)

Genes assigned to this bin (1):
- AagrBONN_evm.TU.Sc2ySwM_228.527

MapMan bin: Nutrient uptake > metal homeostasis > iron > regulation > signal transduction factor (PRI1)
Identifier: 25.4.2.1.2
Parent bin: Nutrient uptake > metal homeostasis > iron > regulation
